Siroheme biosynthesis in Malassezia restricta CBS 7877

Class: Porphyrin-containing compound metabolism. Proteins placed by automatic annotation (unreviewed entries).

Sub-pathway: sirohydrochlorin from precorrin-2
Step 1 of 1: precorrin-2 dehydrogenase (EC 1.3.1.76). Genes: met8 (DNF11_0486, A0A3G2S0Z3)
  precorrin-2 + NAD(+) = sirohydrochlorin + NADH + 2 H(+) [RHEA:15613]
